Purine nucleoside salvage in Heyndrickxia ginsengihumi

Class: Purine metabolism. Proteins placed by automatic annotation (unreviewed entries).

Member: purine-nucleoside phosphorylase (EC 2.4.2.1). Genes: G4D61_12135 (A0A6M0P8A0)
  a purine 2'-deoxy-D-ribonucleoside + phosphate = a purine nucleobase + 2-deoxy-alpha-D-ribose 1-phosphate [RHEA:36431]
